Acanthocystis turfacea Chlorella virus TN603.4.2
================================================

Carbohydrate-active enzymes of this genome, by CAZy family (locus or protein name [GenBank protein]).
Taxonomy ID: 1278278
Lineage: Viruses; Varidnaviria; Bamfordvirae; Nucleocytoviricota; Megaviricetes; Algavirales; Phycodnaviridae; Chlorovirus; unclassified Chlorovirus
Glycoside Hydrolases (GH) in 5 proteins; GlycosylTransferases (GT) in 7 proteins; Polysaccharide Lyases (PL) in 3 proteins; Auxiliary Activitys (AA) in 1 proteins; Carbohydrate-Binding Modules (CBM) in 2 proteins

GH16 (1): ATCVTN60342_983L (Tn603.4.2_983L) [AGE59937.1]
GH18 (1): ATCVTN60342_939R (Tn603.4.2_939R) [AGE59925.1]
GH46 (1): ATCVTN60342_253R (Tn603.4.2_253R) [AGE59700.1]
GH51 (1): ATCVTN60342_994L (Tn603.4.2_994L) [AGE59940.1]
GT2 (6): ATCVTN60342_141R (Tn603.4.2_141R) [AGE59660.1]; ATCVTN60342_226L (Tn603.4.2_226L) [AGE59690.1]; ATCVTN60342_475L (Tn603.4.2_475L) [AGE59777.1]; ATCVTN60342_483R (Tn603.4.2_483R) [AGE59779.1]; ATCVTN60342_869R (Tn603.4.2_869R) [AGE59900.1]; ATCVTN60342_986R (Tn603.4.2_986R) [AGE59938.1]
GT114 (1): ATCVTN60342_991R (Tn603.4.2_991R) [AGE59939.1]
PL14 (3): ATCVTN60342_520L (Tn603.4.2_520L) [AGE59788.1]; ATCVTN60342_589L (Tn603.4.2_589L) [AGE59818.1]; ATCVTN60342_931L (Tn603.4.2_931L) (fragment) [AGE59922.1]
AA15+CBM14 (1): ATCVTN60342_425R (Tn603.4.2_425R) [AGE59761.1]
CBM2+GH18 (1): ATCVTN60342_977L (Tn603.4.2_977L) [AGE59935.1]